Glycine biosynthesis in Desulfosporosinus acididurans

Class: Amino-acid biosynthesis. Proteins placed by automatic annotation (unreviewed entries).

Sub-pathway: glycine from L-serine
Step 1 of 1: glycine hydroxymethyltransferase (EC 2.1.2.1). Genes: glyA (DEAC_c09990, A0A0J1FUF5)
  (6R)-5,10-methylene-5,6,7,8-tetrahydrofolate + glycine + H2O = (6S)-5,6,7,8-tetrahydrofolate + L-serine [RHEA:15481]
